Gluconeogenesis in Intestinibacillus NTUH-41-i26

Genome GCF_032769475.1 (Clostridia); 2 of 6 orthologous groups present.

- PpsA, Phosphoenolpyruvate synthase/pyruvate phosphate dikinase (COG0574; EC 2.7.9.1;EC 2.7.9.2): RX717_RS13175 (WP_054326912.1, 877 aa)
- FbpC, Fructose-1,6-bisphosphatase (COG3855; EC 3.1.3.11): RX717_RS03000 (WP_107631003.1, 659 aa)
Not found in this genome: PckA (COG1866), PckG (COG1274), Fbp (COG0158), SuhB (COG0483)
